DNA damage response > nucleotide excision repair (NER) > multi-functional TFIIh complex > core module > subunit TFB5
Solanum lycopersicum, MapMan bin assignment (PLAZA 5.0)

Identifier: 14.6.3.2.7
Parent bin: DNA damage response > nucleotide excision repair (NER) > multi-functional TFIIh complex > core module

Genes assigned to this bin (1):
- Solyc08g079610.3
